A KEGG organism pathway
Organism: Desulfosarcina widdelii (Prokaryotes > Bacteria > Thermodesulfobacteriota > Desulfosarcina)
Projected from a reference pathway through KEGG orthologs, so not all of it need apply to this organism.

## Reactions
* Succinate + Quinone => Fumarate + Hydroquinone. Quinone + Succinate <=> Hydroquinone + Fumarate (R02164, EC 1.3.5.1). Catalysed by succinate dehydrogenase flavoprotein subunit: sdhA (DSCW_65910); succinate dehydrogenase iron-sulfur subunit: DSCW_65900; succinate dehydrogenase cytochrome b subunit: DSCW_65920.
* Ubiquinone + NADH + H+ => Ubiquinol + NAD+. Ubiquinone + NADH + H+ + 4 H+ <=> Ubiquinol + NAD+ + 4 H+ (R11945, EC 7.1.1.2). Catalysed by NADH-quinone oxidoreductase subunit E: DSCW_57520; NADH-quinone oxidoreductase subunit F: DSCW_57530; bidirectional [NiFe] hydrogenase diaphorase subunit: hoxE (DSCW_63730); bidirectional [NiFe] hydrogenase diaphorase subunit: DSCW_63740; bidirectional [NiFe] hydrogenase diaphorase subunit: DSCW_57540.

## Other genes on the map
* fixN (DSCW_46890): cytochrome c oxidase, cbb3-type subunit I [K00404; EC 7.1.1.9]
* DSCW_46880: hypothetical protein [K00405]
* DSCW_37660: cytochrome ubiquinol oxidase subunit I [K00425; EC 7.1.1.7]
* cydA (DSCW_49770): cytochrome ubiquinol oxidase subunit I [K00425; EC 7.1.1.7]
* DSCW_37670: cytochrome D ubiquinol oxidase subunit II [K00426; EC 7.1.1.7]
* cydB (DSCW_49760): cytochrome c oxidase assembly protein [K00426; EC 7.1.1.7]
* DSCW_33450: hypothetical protein [K08738]
* DSCW_37500: alternate F1F0 ATPase, F1 subunit alpha [K02111; EC 7.1.2.2, 7.2.2.1]
* atpA (DSCW_63960): ATP synthase subunit alpha [K02111; EC 7.1.2.2, 7.2.2.1]
* DSCW_37430: ATP synthase subunit beta [K02112; EC 7.1.2.2, 7.2.2.1]
* atpD (DSCW_63980): ATP synthase subunit beta [K02112; EC 7.1.2.2, 7.2.2.1]
* atpG_1 (DSCW_37510): ATP synthase subunit gamma [K02115]
* atpG_2 (DSCW_63970): ATP synthase gamma chain [K02115]
* atpH (DSCW_63950): ATP synthase subunit delta [K02113]
* atpC-1 (DSCW_37440): F0F1 ATP synthase subunit epsilon [K02114]
* atpC (DSCW_63990): ATP synthase epsilon chain [K02114]
* atpB_1 (DSCW_37470): ATP synthase subunit a [K02108]
* atpB_2 (DSCW_39650): ATP synthase subunit a [K02108]
* atpB_3 (DSCW_67390): ATP synthase subunit a [K02108]
* atpF1 (DSCW_37490): ATP synthase subunit b 1 [K02109]
* DSCW_39680: hypothetical protein [K02109]
* DSCW_39690: hypothetical protein [K02109]
* atpF (DSCW_63930): ATP synthase subunit b [K02109]
* DSCW_63940: hypothetical protein [K02109]
* DSCW_37480: ATP synthase subunit c [K02110]
* DSCW_39660: hypothetical protein [K02110]
* atpE_1 (DSCW_39670): ATP synthase subunit c [K02110]
* atpE_2 (DSCW_67400): ATP synthase subunit c [K02110]
* DSCW_63180: plasma-membrane proton-efflux P-type ATPase [K01535; EC 7.1.2.1]
* ppk (DSCW_57790): polyphosphate kinase [K00937; EC 2.7.4.1]

## Compounds on the reference map, across all species
H2O; ATP; NAD+; NADH; Oxygen; ADP; Orthophosphate; Diphosphate; Succinate; H+; Fumarate; Triphosphate

Name of this pathway: Oxidative phosphorylation - Desulfosarcina widdelii
KEGG pathway dwd00190
Class: Metabolism > Energy metabolism

## Modules complete in this genome
* F-type ATPase, prokaryotes and chloroplasts (M00157)
